Organism: Novisyntrophococcus fermenticellae JN500902, genome GCF_018866245.1 (Clostridia); 13 of 18 orthologous groups of one pathway present.

- Pgi, Glucose-6-phosphate isomerase (COG0166; EC 5.3.1.9): KNL20_RS00660 (WP_230398776.1, 449 aa)
  alpha-D-glucose 6-phosphate = beta-D-fructose 6-phosphate
- PfkA, 6-phosphofructokinase, ATP- or PPi-dependent (COG0205; EC 2.7.1.11;EC 2.7.1.90): KNL20_RS06865 (WP_230399854.1, 403 aa), KNL20_RS11215 (WP_230397836.1, 417 aa), KNL20_RS15235 (WP_230398547.1, 330 aa)
  beta-D-fructose 6-phosphate + ATP = beta-D-fructose 1,6-bisphosphate + ADP + H(+); beta-D-fructose 6-phosphate + diphosphate = beta-D-fructose 1,6-bisphosphate + phosphate + H(+)
- RbsK, 6-phosphofructokinase, ribokinase family (COG0524; EC 2.7.1.11): KNL20_RS03815 (WP_230399308.1, 330 aa), KNL20_RS04120 (WP_230399366.1, 321 aa), KNL20_RS04335 (WP_230399400.1, 637 aa), KNL20_RS04375 (WP_230399405.1, 317 aa), KNL20_RS05035 (WP_230399528.1, 335 aa), KNL20_RS05175 (WP_230399556.1, 316 aa), KNL20_RS05395 (WP_230399598.1, 326 aa), KNL20_RS09820 (WP_230397586.1, 340 aa), KNL20_RS10855 (WP_230397768.1, 309 aa), KNL20_RS12455 (WP_230398057.1, 344 aa), KNL20_RS12675 (WP_230398098.1, 340 aa)
  beta-D-fructose 6-phosphate + ATP = beta-D-fructose 1,6-bisphosphate + ADP + H(+)
- Fba, Fructose bisphosphate aldolase, class II (COG0191; EC 4.1.2.13): KNL20_RS03810 (WP_230399307.1, 283 aa), KNL20_RS04050 (WP_230399352.1, 283 aa), KNL20_RS04140 (WP_230399370.1, 284 aa), KNL20_RS05030 (WP_230399527.1, 294 aa), KNL20_RS13500 (WP_230398250.1, 287 aa)
  beta-D-fructose 1,6-bisphosphate = D-glyceraldehyde 3-phosphate + dihydroxyacetone phosphate
- Fba1, Fructose bisphosphate aldolase, class I (COG3588; EC 4.1.2.13): KNL20_RS00390 (WP_230398725.1, 295 aa)
  beta-D-fructose 1,6-bisphosphate = D-glyceraldehyde 3-phosphate + dihydroxyacetone phosphate
- TpiA, Triosephosphate isomerase (COG0149; EC 5.3.1.1): KNL20_RS11815 (WP_230397943.1, 248 aa)
  D-glyceraldehyde 3-phosphate = dihydroxyacetone phosphate
- GapA, Glyceraldehyde-3-phosphate dehydrogenase (COG0057; EC 1.2.1.12): KNL20_RS11825 (WP_230397945.1, 337 aa)
  D-glyceraldehyde 3-phosphate + phosphate + NAD(+) = (2R)-3-phospho-glyceroyl phosphate + NADH + H(+)
- Pgk, 3-phosphoglycerate kinase (COG0126; EC 2.7.2.3): KNL20_RS11820 (WP_230397944.1, 397 aa)
  (2R)-3-phosphoglycerate + ATP = (2R)-3-phospho-glyceroyl phosphate + ADP
- GpmA, Phosphoglycerate mutase, BPG-dependent (COG0588; EC 5.4.2.11): KNL20_RS14475 (WP_230398436.1, 248 aa)
  (2R)-2-phosphoglycerate = (2R)-3-phosphoglycerate
- GpmI, Phosphoglycerate mutase, BPG-independent (COG0696; EC 5.4.2.12): KNL20_RS06710 (WP_230399828.1, 513 aa)
  (2R)-2-phosphoglycerate = (2R)-3-phosphoglycerate
- ApgM, Phosphoglycerate mutase, BPG-independent, archaeal type (COG3635; EC 5.4.2.12): KNL20_RS14070 (WP_230398359.1, 400 aa)
  (2R)-2-phosphoglycerate = (2R)-3-phosphoglycerate
- Eno, Enolase (COG0148; EC 4.2.1.11): KNL20_RS06725 (WP_230399831.1, 447 aa), KNL20_RS07185 (WP_230399910.1, 433 aa)
  (2R)-2-phosphoglycerate = phosphoenolpyruvate + H2O
- PykF, Pyruvate kinase (COG0469; EC 2.7.1.40): KNL20_RS11740 (WP_230397929.1, 478 aa)
  pyruvate + ATP = phosphoenolpyruvate + ADP + H(+)
Not found in this genome: Glk (COG0837), Hxk (COG5026), OxdD (COG2140), Pfk2 (COG4809), FbaB (COG1830)

Pathway or system: Glycolysis.
